Organism: Triticum aestivum
Source: MapMan bin assignment (PLAZA 5.0)

Genes assigned to this bin (4):
LOC123061994, LOC123182561, LOC123062207, LOC123139365

MapMan bin: RNA processing > RNA modification > pseudouridylation > tRNA pseudouridine synthase (TruD)
Identifier: 16.5.3.3
Parent bin: RNA processing > RNA modification > pseudouridylation
